Cyanoamino acid metabolism - Pusillimonas sp. T7-7
KEGG pathway put00460
Organism: Pusillimonas sp. T7-7 (Prokaryotes > Bacteria > Betaproteobacteria > Pusillimonas)
The steps and any description are KEGG's general ones. This genome's genes are matched to them by orthology.
Only part of this genome's gene assignments is listed here.
Class: Metabolism > Metabolism of other amino acids

[Reactions]
L-Asparagine => L-Aspartate. L-Asparagine + H2O <=> L-Aspartate + Ammonia (R00485, EC 3.5.1.1). Catalysed by L-asparaginase: PT7_2599.
Glycine <=> L-Serine. 5,10-Methylenetetrahydrofolate + Glycine + H2O <=> Tetrahydrofolate + L-Serine (R00945, EC 2.1.2.1). Catalysed by glycine hydroxymethyltransferase: PT7_3541.
